MapMan bin: RNA processing > organelle machinery > RNA modification > C-to-U RNA editing > PPR-type RNA editing factor activities > RNA editing factor (MEF18)
Species: Pisum sativum
Database: MapMan bin assignment (PLAZA 5.0)
Identifier: 16.11.3.3.4.13
Parent bin: RNA processing > organelle machinery > RNA modification > C-to-U RNA editing > PPR-type RNA editing factor activities

Genes assigned to this bin (1):
- Psat1g184280
